One subsystem of Gemmobacter-aquarius (paromita98/RECONSTRUCTION-OF-GENOME-SCALE-METABOLIC-MODEL), a genome-scale metabolic model of Paragemmobacter aquarius: 8 reactions and 11 genes.

- H+ + NADH + 2-Demethylmenaquinone 8 -> NAD + 2-Demethylmenaquinol 8 in the cytosol. quinone reductase (EC 1.6.5.2), no gene assigned.
- 2 Cytochrome c3+ [extracellular space] + Ubiquinol-8 [extracellular space] -> 2 H+ [cytosol] + 2 Cytochrome c2+ [extracellular space] + Ubiquinone-8 [extracellular space]. ubiquinol---cytochrome-c reductase (EC 7.1.1.8, 1.10.2.2), encoded by NZ_CP028918_1_3391080_3389845.
- 4 H+ + O2 + 4 Cytochrome c2+ -> 2 H2O + 4 Cytochrome c3+ in the cytosol. Ferrocytochrome-c:oxygen oxidoreductase (EC 1.9.3.1), encoded by (NZ_CP028918_1_1329977_1330735 or NZ_CP028918_1_3045748_3045026) and NZ_CP028918_1_1332590_1333384 and (NZ_CP028918_1_2343820_2345460 or NZ_CP028918_1_2760105_2757574 or NZ_CP028918_1_2904531_2902897 or NZ_CP028918_1_3047102_3045765).
- 2 Cytochrome c3+ + QH2 -> 2 H+ + 2 Cytochrome c2+ + Q in the cytosol. Ubiquinol:ferricytochrome-c oxidoreductase (EC 7.1.1.8, 1.10.2.2), encoded by NZ_CP028918_1_3391080_3389845.
- H+ [cytosol] + 2 Cytochrome c3+ [cytosol] + mql7 [cytosol] <-> 2 Cytochrome c2+ [cytosol] + 3 H+ [extracellular space] + Menaquinone 7 [cytosol]. cytochrome-c reductase (menaquinol 7: 3 protons) (EC 7.1.1.8, 1.10.2.2), encoded by NZ_CP028918_1_3391080_3389845.
- H+ + NADH + Menaquinone 7 -> NAD + mql7 in the cytosol. quinone reductase (EC 1.6.5.2), no gene assigned.
- H+ + NADH + Q -> NAD + QH2 in the cytosol. NADH:ubiquinone oxidoreductase (EC 1.6.5.9), encoded by (NZ_CP028918_1_1199483_1200616 or NZ_CP028918_1_43960_45177) and NZ_CP028918_1_1203695_1204690.
- 2 Cytochrome c3+ [cytosol] + Ubiquinol-8 [cytosol] -> 2 Cytochrome c2+ [cytosol] + 2 H+ [extracellular space] + Ubiquinone-8 [cytosol]. cytochrome-c reductase (ubiquinol8: 4 protons translocated) (EC 7.1.1.8, 1.10.2.2), encoded by NZ_CP028918_1_3391080_3389845.

Subsystem: Fe(II) oxidation